MapMan bin: Multi-process regulation > circadian clock system > regulatory protein (TIC)
Species: Cucumis sativus
Database: MapMan bin assignment (MapMan store resource 536)
Identifier: 27.1.7
Parent bin: Multi-process regulation > circadian clock system

Genes assigned to this bin (2):
- csav3_6g038190
- csav3_7g028090
